414765.3 (emmamglass/ProbioticsAndWomensHealth): Glucosinolate biosynthesis
Organism: Vibrio cidicii
6 reactions and 1 gene.
The model file names no subsystems; reactions are grouped by the subsystem or pathway that their identifiers have in BiGG, VMH, KEGG or MetaCyc, so a group may be only a fragment of its pathway.
Gene identifiers with a prefix, such as vvu:VV1_0656, appear to be sequence matches in KEGG and can belong to other species.

reaction | equation | compartment | EC | gene rule | PMID
rxn13975_c: 2-(2'-methylthio)ethylmalate hydroxymutase | 2-(2'-Methylthio)ethylmalate ⇌ 3-(2'-Methylthio)ethylmalate | cytosol | 5.4.4.- | vvu:VV1_0656 | -
rxn14156_c: 2-(3'-methylthio)heptylmalate hydroxymutase | 2-(7'-Methylthio)heptylmalate ⇌ 3-(7'-Methylthio)heptylmalate | cytosol | 5.4.4.- | vvu:VV1_0656 | -
rxn14059_c: 2-(3'-methylthio)butylmalate hydroxymutase | 2-(4'-Methylthio)butylmalate ⇌ 3-(4'-Methylthio)butylmalate | cytosol | 5.4.4.- | vvu:VV1_0656 | -
rxn14278_c: 2-(3'-methylthio)pentylmalate hydroxymutase | 2-(5'-Methylthio)pentylmalate ⇌ 3-(5'-Methylthio)pentylmalate | cytosol | 5.4.4.- | vvu:VV1_0656 | -
rxn13995_c: 2-(3'-methylthio)hexylmalate hydroxymutase | 2-(6'-Methylthio)hexylmalate ⇌ 3-(6'-Methylthio)hexylmalate | cytosol | 5.4.4.- | vvu:VV1_0656 | -
rxn14248_c: 2-(3'-methylthio)propylmalate hydroxymutase | 2-(3'-Methylthio)propylmalate ⇌ 3-(3'-Methylthio)propylmalate | cytosol | 5.4.4.- | vvu:VV1_0656 | -